Clusters of the STRING functional association network
Organism: Cricetulus griseus

Mixed, incl. Rege-1, UBA-like domain, and Roquin II: Larp4b, Efcab14, Serpinc1, Zc3h12d, Helz, Zc3h12a, I79_010042, I79_010640, I79_011558, Rnase13, Paip2b, Zc3h12b
Roquin II, and Endoribonuclease Regnase 1/ZC3H12, C-terminal domain: Larp4b, Serpinc1, Helz, Zc3h12a, I79_011558, Zc3h12b
Mixed, incl. Apoptosis inhibitory 5, and DOR family: CgPICR_009178, Tp53inp2, Aven, Larp4, Api5, Tspyl2
Mixed, incl. Disaccharide binding, and Plasmacytoid dendritic cell activation: I79_001043, I79_001405, Lgals3bp, Lgals3, Tnfrsf12a, Lgals1, Emp3
Mixed, incl. Lipid transport, and FFAT motif binding: I79_000648, CgPICR_005092, I79_000961, Stard3nl, I79_001614, Osbpl10, Osbpl9, I79_002227, Zfyve27, Stard7, Dlc1, I79_003644, Star, Zfp36l1, Tex22, Sh3rf1, Tns1, Gm2a, Osbpl7, Stard3, Ifrd2, Ano10, Tex2, Nav2, Esyt3, Mospd1, I79_009996, Esyt1, Bcap31, I79_014000, I79_014015, I79_014072, I79_014073, I79_014231, Nav3, I79_014252, Zbtb39, I79_015624, Nkx3-2, Cert1, I79_016214, I79_016331, I79_016546, Stard10, R3hdml, Mospd3, Esyt2, I79_019463, Bcap29, Hapln3, Stard5, Prrx2, I79_023225, Csrnp2, Ier5l, Osbp, Stard8
Mixed, incl. Sterol transporter activity, and FFAT motif binding: I79_000648, CgPICR_005092, Stard3nl, I79_001614, Osbpl10, Osbpl9, I79_002227, Zfyve27, Stard7, Dlc1, I79_003644, Star, Zfp36l1, Tex22, Sh3rf1, Tns1, Gm2a, Osbpl7, Stard3, Ifrd2, Tex2, Mospd1, I79_009996, Bcap31, I79_014000, I79_014015, I79_014072, I79_014073, I79_014252, I79_015624, Nkx3-2, Cert1, I79_016214, I79_016331, I79_016546, Stard10, Mospd3, I79_019463, Bcap29, Stard5, Prrx2, I79_023225, Osbp, Stard8
Mixed, incl. FFAT motif binding, and START domain: CgPICR_005092, Stard3nl, I79_002227, Zfyve27, Stard7, Dlc1, I79_003644, Star, Tex22, Tns1, Osbpl7, Stard3, Tex2, Mospd1, I79_009996, Bcap31, I79_014000, I79_014072, I79_014073, I79_014252, Nkx3-2, Cert1, I79_016214, I79_016331, I79_016546, Stard10, Mospd3, I79_019463, Bcap29, Stard5, I79_023225, Osbp, Stard8
Mixed, incl. FFAT motif binding, and Bap31/Bap29 transmembrane region: CgPICR_005092, I79_002227, Zfyve27, Tex22, Osbpl7, Stard3, Tex2, I79_009996, Bcap31, I79_014000, I79_014072, I79_014073, I79_014252, I79_016214, I79_016331, I79_016546, Mospd3, I79_019463, Bcap29, Osbp
Bap31/Bap29 transmembrane region, and Acyl chain remodeling of CL: CgPICR_005092, I79_002227, Tex22, Bcap31, I79_014000, I79_016214
Mixed, incl. FFAT motif binding, and Endoplasmic reticulum-endosome membrane contact site: Zfyve27, Osbpl7, Stard3, I79_009996, I79_014072, I79_014073, I79_014252, I79_016331, I79_019463, Osbp
Vesicle-associated membrane-protein-associated protein, and MENTAL domain: Zfyve27, Stard3, I79_014252, I79_016331, Osbp
Mixed, incl. START domain, and MENTAL domain: Stard3nl, Stard7, Dlc1, I79_003644, Star, Tns1, Cert1, Stard10, Stard5, I79_023225, Stard8
START domain, and Bile acid secretion: Stard7, Cert1, Stard10, Stard5, Stard8
Mixed, incl. Oxysterol-binding protein, conserved site, and Proepicardium development: I79_000648, I79_001614, Osbpl10, Osbpl9, Zfp36l1, Sh3rf1, Gm2a, Ifrd2, I79_014015, I79_015624, Prrx2
Oxysterol-binding protein, conserved site, and SH3RF1/SH3RF3, fourth SH3 domain: I79_000648, I79_001614, Osbpl10, Osbpl9, Sh3rf1, Ifrd2
Mixed, incl. Proepicardium development, and Cartilage oligomeric matrix protein: Zfp36l1, Gm2a, I79_014015, I79_015624, Prrx2
Mixed, incl. Synaptotagmin, SMP domain, and Nav/unc-53 family: I79_000961, Ano10, Nav2, Esyt3, Esyt1, I79_014231, Nav3, Zbtb39, R3hdml, Esyt2, Hapln3, Csrnp2, Ier5l
Synaptotagmin, SMP domain, and Cysteine/serine-rich nuclear protein family: Esyt3, Esyt1, Zbtb39, Esyt2, Csrnp2
Mixed, incl. Positive regulation of cellular response to heat, and Cysteine-rich secretory protein-related: I79_000961, Ano10, R3hdml, Hapln3, Ier5l
Casein kinase 1 gamma C-terminal, and Intermembrane sphingolipid transfer: Csnk1g1, I79_009259, I79_011134, Csnk1g3, I79_015617, I79_015812
Mixed, incl. Oxysterol-binding protein, and Reticulophagy receptor 1/3: I79_007643, Galnt9, Osbpl2, Tmem171, Retreg3, I79_013373, Rilpl1, Pacc1, Plpp7, I79_024742, I79_025897
Mixed, incl. Reticulophagy receptor 1/3, and Endosomal transmembrane epsin interactor 1-3: I79_007643, Tmem171, Retreg3, Pacc1, I79_024742
Protein transport from ciliary membrane to plasma membrane, and Oxysterol-binding protein: Galnt9, Osbpl2, Rilpl1, Plpp7, I79_025897
Mixed, incl. Reticulon 1-4, and Endoplasmic reticulum tubular network: I79_000152, Rtp1, Omg, Ap5z1, Spg11, Zfyve26, Ap5s1, Tex264, Reep3, I79_007056, Ehbp1, I79_009156, H671_1g1417, Reep1, I79_010923, Rtn4, Ric8b, I79_012659, I79_013998, Nipa1, I79_014096, Nipa2, I79_014101, Spg21, I79_014807, I79_014837, Retreg2, CgPICR_017383, Bace1, I79_021367, I79_021368, I79_021599, Ap5b1, Ssna1, I79_023231, I79_024631, I79_025160, I79_025161, Atl3
Mixed, incl. Reticulon 1-4, and Endoplasmic reticulum tubular network: I79_000152, Rtp1, Omg, Tex264, Reep3, I79_007056, Ehbp1, I79_009156, Reep1, I79_010923, Rtn4, Ric8b, I79_012659, I79_013998, I79_014101, I79_014807, I79_014837, Retreg2, CgPICR_017383, Bace1, I79_021367, I79_021368, I79_021599, Ssna1, I79_024631, I79_025160, I79_025161, Atl3
Mixed, incl. Reticulon 1-4, and Endoplasmic reticulum tubular network membrane: I79_000152, Omg, Tex264, Ehbp1, I79_009156, I79_010923, Rtn4, I79_012659, I79_013998, I79_014101, I79_014807, I79_014837, Retreg2, Bace1, I79_021367, I79_021368, Ssna1, I79_024631, I79_025160, I79_025161, Atl3
Reticulon 1-4, and Beta-secretase BACE: Omg, Ehbp1, I79_009156, I79_010923, Rtn4, I79_012659, I79_014101, Bace1, I79_021368, I79_024631, I79_025160, I79_025161, Atl3
Reticulon 1-4, and Beta-secretase BACE: Ehbp1, I79_010923, Rtn4, I79_012659, Bace1, I79_021368, Atl3
Mixed, incl. Regulation of Rho guanyl-nucleotide exchange factor activity, and Cis-stilbene-oxide hydrolase activity: I79_000152, Tex264, I79_014807, I79_014837, Retreg2, I79_021367
Olfactory receptor binding, and Synembryn: Rtp1, Reep3, I79_007056, Reep1, Ric8b
Mixed, incl. Magnesium transporter NIPA, and Regulation of collateral sprouting in absence of injury: Ap5z1, Spg11, Zfyve26, Ap5s1, H671_1g1417, Nipa1, I79_014096, Nipa2, Spg21, Ap5b1
Phagosome maturation involved in apoptotic cell clearance, and AP-type membrane coat adaptor complex: Ap5z1, Spg11, Zfyve26, Ap5s1, Ap5b1
Magnesium transporter NIPA, and Regulation of collateral sprouting in absence of injury: H671_1g1417, Nipa1, I79_014096, Nipa2, Spg21
Mixed, incl. Atypical dual specificity phosphatase, subfamily A, and p25-alpha: Mthfsd, Mmd2, Dusp29, I79_002187, I79_002188, Dusp26, I79_003948, I79_004100, Serinc2, Nkain1, Smim12, Rab40c, Cep95, I79_009773, Stard13, Nipsnap1, H671_7g17291, Ttc14, I79_014309, I79_016027, Tppp3, I79_017457, I79_017458, Nipsnap2, Rab40b, I79_022836, Tppp, I79_023663, Szrd1
Mixed, incl. Atypical dual specificity phosphatase, subfamily A, and p25-alpha: Mthfsd, Mmd2, Dusp29, I79_002187, I79_002188, Dusp26, I79_003948, I79_004100, Smim12, Rab40c, I79_009773, Stard13, Nipsnap1, I79_014309, Tppp3, I79_017457, I79_017458, Nipsnap2, Rab40b, Tppp, I79_023663, Szrd1
Mixed, incl. Atypical dual specificity phosphatase, subfamily A, and p25-alpha: Mthfsd, Dusp29, I79_002187, I79_002188, Dusp26, Smim12, Rab40c, I79_009773, Nipsnap1, Tppp3, Nipsnap2, Rab40b, Tppp, I79_023663, Szrd1
Mixed, incl. Dimeric alpha-beta barrel, and Atypical dual specificity phosphatase, subfamily A: Mthfsd, I79_002188, Dusp26, Smim12, Rab40c, I79_009773, Nipsnap1, Nipsnap2, Rab40b, Szrd1
Dimeric alpha-beta barrel, and 5-formyltetrahydrofolate cyclo-ligase: Mthfsd, Smim12, Rab40c, Nipsnap1, Nipsnap2
Ion transport by P-type ATPases, and Palmitate: Prox1, I79_000271, Atp1b3, Dop1a, I79_000911, I79_002357, I79_002654, Atp1b2, Plscr3, Atp2c1, I79_004283, I79_005534, Atp1a2, Atp8a2, Atp1a1, Mon2, Atp11c, Atp8b2, Slc66a2, I79_008276, I79_008750, I79_008751, Tmem30a, Cnbp, Dact2, Atp11a, Atp2b1, I79_011367, Rbm3, Atp2b4, I79_013722, I79_013797, I79_013940, I79_013976, I79_014639, I79_015059, I79_015061, I79_015062, Atp10d, Morc3, Blzf1, Atp10a, Tmem30b, Slc35f2, I79_016917, Lratd1, I79_019472, I79_020874, I79_021734, I79_022065, Atp8a1, CgPICR_008607, Fxyd6, I79_024413, I79_024789, Atp11b
Ion transport by P-type ATPases, and Palmitate: Prox1, I79_000271, Atp1b3, I79_002357, Atp1b2, Plscr3, Atp2c1, I79_004283, I79_005534, Atp1a2, Atp8a2, Atp1a1, Atp11c, Atp8b2, I79_008750, I79_008751, Tmem30a, Cnbp, Atp11a, Atp2b1, I79_011367, Rbm3, Atp2b4, I79_013722, I79_013797, I79_013940, I79_013976, I79_015059, I79_015061, I79_015062, Atp10d, Blzf1, Atp10a, Tmem30b, I79_016917, I79_019472, I79_022065, Atp8a1, Fxyd6, I79_024413, I79_024789, Atp11b
